One subsystem of Paraburkholderia_fungorum_MAG_02_testmultiplegenomes (TheMEMOLab/SalmonMicrobialGenomeAtlas_SMGA), a genome-scale metabolic model of Paraburkholderia fungorum: 4 reactions and 8 genes.
The model file names no subsystems; reactions are grouped by the subsystem or pathway that their identifiers have in BiGG, VMH, KEGG or MetaCyc, so a group may be only a fragment of its pathway.

1. 3 phospho D glycerate carboxy lyase dimerizing D ribulose 1 5 bisphosphate forming, EC 4.1.1.39
   H2O + CO2 + D-Ribulose 1,5-bisphosphate ⇌ 2 H+ + 2 3-Phospho-D-glycerate  (cytosol)
   Genes: Paraburkholderia_fungorum_MAG_02__testmultiplegenomes.RAST.CDS.7562

2. D fructose 6 phosphate D erythrose 4 phosphate lyase adding phosphate acetyl phosphate forming, EC 4.1.2.22
   Phosphate + D-Fructose 6-phosphate ⇌ H2O + Acetyl phosphate + D-Erythrose 4-phosphate  (cytosol)
   Genes: Paraburkholderia_fungorum_MAG_02__testmultiplegenomes.RAST.CDS.5629

3. D Fructose 6 phosphate D glyceraldehyde 3 phosphate glycolaldehyde transferase, EC 2.2.1.1
   D-Fructose 6-phosphate + Glyceraldehyde 3-phosphate ⇌ D-Erythrose 4-phosphate + D-Xylulose 5-phosphate  (cytosol)
   Genes: (Paraburkholderia_fungorum_MAG_02__testmultiplegenomes.RAST.CDS.7812 or Paraburkholderia_fungorum_MAG_02__testmultiplegenomes.RAST.CDS.5647) or Paraburkholderia_fungorum_MAG_02__testmultiplegenomes.RAST.CDS.7627 or Paraburkholderia_fungorum_MAG_02__testmultiplegenomes.RAST.CDS.7628

4. Sedoheptulose 1 7 bisphosphate D glyceraldehyde 3 phosphate lyase, EC 4.1.2.-, 4.1.2.13
   Sedoheptulose 1,7-bisphosphate ⇌ D-Erythrose 4-phosphate + Dihydroxyacetone phosphate  (cytosol)
   Genes: Paraburkholderia_fungorum_MAG_02__testmultiplegenomes.RAST.CDS.7945 or Paraburkholderia_fungorum_MAG_02__testmultiplegenomes.RAST.CDS.5640

Subsystem: Carbon fixation in photosynthetic organisms